Organism: Oryza sativa Indica Group

Inferred computationally, by protein orthology, from the curated rice pathway; names of forms and residue numbers follow that pathway's proteins.

Steps, following the curated links (steps without a link are placed after those that make their inputs):

Step 1. Conversion of arginine to ornithine
Equation: H2O + L-Arg => Urea + L-Orn
Takes place in: mitochondrial matrix
Catalysed by: B0616E02-H0507E05.7, arginase activity (EC 3.5.3.1)
Where:
  L-Arg = L-argininium(1+)
  L-Orn = L-ornithinium(1+)
Leads to: step 2

Step 2. Conversion of ornithine to glutamate g-semialdehyde
Equation: L-Orn + 2OG => L-Glu5S + L-Glu
Takes place in: mitochondrial matrix
Catalysed by: BGIOSGA010154, L-ornithine transaminase activity (EC 2.6.1.13)
Where:
  2OG = 2-oxoglutarate(2-)
  L-Glu5S = L-glutamic 5-semialdehyde zwitterion
  L-Glu = L-glutamate(1-)

Step 3. Conversion of P5C to L-Pro
Equation: 1PYR-5COOH + NAD(P)H + H+ => L-Pro + NAD(P)+
Takes place in: cytosol
Catalysed by: BGIOSGA000114, pyrroline-5-carboxylate reductase activity (EC 1.5.1.2)
Where:
  1PYR-5COOH = (S)-1-pyrroline-5-carboxylate
  L-Pro = L-proline zwitterion

Step 4. Conversion of P5C to glutamate
Equation: 1PYR-5COOH + NAD+ => NADH + H+ + L-Glu
Takes place in: mitochondrial matrix
Catalysed by: BGIOSGA017663, L-glutamate gamma-semialdehyde dehydrogenase (NAD+) activity (EC 1.2.1.88)

Participating genes (4): B0616E02-H0507E05.7, BGIOSGA000114, BGIOSGA010154, BGIOSGA017663

Pathway: Arginine degradation
Plant Reactome R-OSI-1119289; GO: obsolete L-arginine catabolic process to proline via ornithine (GO:0010121)

Part of: Amino acid biosynthesis